Pathway: Glycine, serine and threonine metabolism - Desulfovectis peckii JCM 17209
KEGG pathway dpk00260
Organism: Desulfovectis peckii JCM 17209
Genes are placed on KEGG's reference pathway by orthology. The organism may not use every step.
Only part of this genome's gene assignments is listed here.
Class: Metabolism > Amino acid metabolism

Serine is derived from 3-phospho-D-glycerate, an intermediate of glycolysis, and glycine is derived from serine. Threonine is an essential amino acid, which animals cannot synthesize. In bacteria and plants, threonine is derived from aspartate.

Glycine cleavage system (module M00621, partly present):
1) Glycine + Lipoylprotein => [Protein]-S8-aminomethyldihydrolipoyllysine + CO2. Reaction R03425.
2) [Protein]-S8-aminomethyldihydrolipoyllysine + Tetrahydrofolate <=> Dihydrolipoylprotein + 5,10-Methylenetetrahydrofolate + Ammonia (R04125, EC 2.1.2.10). Catalysed by glycine cleavage system T protein (aminomethyltransferase): gcvT (JCM17209_17710).
3) Dihydrolipoylprotein => Lipoylprotein. Dihydrolipoylprotein + NAD+ <=> Lipoylprotein + NADH + H+ (R03815, EC 1.8.1.4). Catalysed by dihydrolipoyl dehydrogenase: lpdA (JCM17209_09220).
4) From the substrate of step 2: Glycine + Tetrahydrofolate => Ammonia + 5,10-Methylenetetrahydrofolate. Glycine + Tetrahydrofolate + NAD+ <=> 5,10-Methylenetetrahydrofolate + Ammonia + CO2 + NADH + H+ (R01221, EC 1.4.1.27). Catalysed by dihydrolipoyl dehydrogenase: lpdA; glycine cleavage system T protein (aminomethyltransferase): gcvT.

Further reactions:
* L-Serine => Pyruvate. L-Serine <=> Pyruvate + Ammonia (R00220, EC 4.3.1.19). Catalysed by threonine dehydratase: ilvA (JCM17209_07530).
* L-Threonine => 2-Oxobutanoate. L-Threonine <=> 2-Oxobutanoate + Ammonia (R00996, EC 4.3.1.19). Catalysed by threonine dehydratase: ilvA.
